L-threonine biosynthesis in Vibrio tapetis subsp. tapetis

Class: Amino-acid biosynthesis. Proteins placed by automatic annotation (unreviewed entries).

Sub-pathway: L-threonine from L-aspartate
Step 1 of 5: aspartate kinase (EC 2.7.2.4). Genes: lysC (VTAP4600_A0105, A0A2N8Z844), lysC (VTAP4600_A2728, A0A2N8ZFM3)
  L-aspartate + ATP = 4-phospho-L-aspartate + ADP [RHEA:23776]
Step 1 of 5: aspartate kinase (EC 2.7.2.4); homoserine dehydrogenase (EC 1.1.1.3). Genes: thrA (VTAP4600_A2621, A0A2N8ZFA1), metL (VTAP4600_A2851, A0A2N8ZFY7)
  L-aspartate + ATP = 4-phospho-L-aspartate + ADP [RHEA:23776]
  L-homoserine + NAD(+) = L-aspartate 4-semialdehyde + NADH + H(+) [RHEA:15757]
  L-homoserine + NADP(+) = L-aspartate 4-semialdehyde + NADPH + H(+) [RHEA:15761]
Step 2 of 5: aspartate-semialdehyde dehydrogenase (EC 1.2.1.11). Genes: asd (VTAP4600_A2074, A0A2N8ZDT8), usg (VTAP4600_A2165, A0A2N8ZE06)
  L-aspartate 4-semialdehyde + phosphate + NADP(+) = 4-phospho-L-aspartate + NADPH + H(+) [RHEA:24284]
Step 4 of 5: homoserine kinase (EC 2.7.1.39). Genes: thrB (VTAP4600_A2620, A0A2N8ZF93)
  L-homoserine + ATP = O-phospho-L-homoserine + ADP + H(+) [RHEA:13985]
Step 5 of 5: threonine synthase (EC 4.2.3.1). Genes: thrC (VTAP4600_A2619, A0A2N8ZF98)
  O-phospho-L-homoserine + H2O = L-threonine + phosphate [RHEA:10840]
